Tetrahydrofolate interconversion in Acidithiobacillus thiooxidans ATCC 19377

Class: One-carbon metabolism. Proteins placed by automatic annotation (unreviewed entries).

Member: glycine hydroxymethyltransferase (EC 2.1.2.1). Genes: glyA (GCD22_00382, A0A5P9XMH0)
  (6R)-5,10-methylene-5,6,7,8-tetrahydrofolate + glycine + H2O = (6S)-5,6,7,8-tetrahydrofolate + L-serine [RHEA:15481]
Member: methylenetetrahydrofolate reductase (NADH) (EC 1.5.1.54); methylenetetrahydrofolate reductase [NAD(P)H] (EC 1.5.1.20). Genes: metF (GCD22_03216, A0A5P9XU15)
  (6S)-5-methyl-5,6,7,8-tetrahydrofolate + NAD(+) = (6R)-5,10-methylene-5,6,7,8-tetrahydrofolate + NADH + H(+) [RHEA:19821]
Member: methenyltetrahydrofolate cyclohydrolase (EC 3.5.4.9); methylenetetrahydrofolate dehydrogenase (NADP(+)) (EC 1.5.1.5). Genes: folD (GCD22_00985, A0A5P9XN40)
  (6R)-5,10-methenyltetrahydrofolate + H2O = (6R)-10-formyltetrahydrofolate + H(+) [RHEA:23700]
  (6R)-5,10-methylene-5,6,7,8-tetrahydrofolate + NADP(+) = (6R)-5,10-methenyltetrahydrofolate + NADPH [RHEA:22812]
